Shigellosis - Ornithorhynchus anatinus (platypus)
KEGG pathway oaa05131
Organism: Ornithorhynchus anatinus (platypus) (Eukaryotes > Animals > Mammals > Monotremata)
The steps and any description are KEGG's general ones. This genome's genes are matched to them by orthology.
Class: Human Diseases > Infectious disease: bacterial

[Interactions and regulation (reference wiring, genes placed by orthology)]
* The complex of VCL + TLN2/TLN1 activates ACTB group (ACTB, ACTG1, ACTL8, 100076341 [ACTB_G1], 100076703 [ACTB_G1], 100092493 [ACTB_G1]).
* The complex of ITGA5 + ITGB1 activates SRC and PTK2.
* The complex of ITGA5 + ITGB1 binds ACTN2/ACTN1/ACTN4, ILK and TLN2/TLN1.
* TLN2/TLN1 binds VCL.
* ILK activates ACTB group.
* ACTN2/ACTN1/ACTN4 activates ACTB group.
* PTK2 binds TLN2/TLN1.
* PTK2 activates CTTN/HCLS1, the complex of BCAR1/100088604 [BCAR1] + CRKL/CRK and PXN by phosphorylation.
* PTK2 indirectly activates RHOA/100079193 [RHOA].
* RHOA/100079193 [RHOA] activates DIAPH1 and ROCK2/ROCK1.
* DIAPH1 indirectly activates ACTB group.
* ROCK2/ROCK1 activates MYL2 group (MYL2, MYL5, MYL7, MYL9, MYL10, MYL11, 100091153 [MYL7], 100092114 [MYL12]) by phosphorylation.
* MYL2 group indirectly activates ACTB group.
* PXN activates the complex of BCAR1/100088604 [BCAR1] + CRKL/CRK.
* PXN indirectly activates CDC42.
* The complex of BCAR1/100088604 [BCAR1] + CRKL/CRK activates ELMO3/ELMO1/114806066 [ELMO2].
* CTTN/HCLS1 activates CRKL/CRK and ACTR2 group (ACTR2, ACTR3B, ACTR3, ARPC5L, ARPC5, ARPC4, ARPC3, ARPC1B, ARPC1A, ARPC2).
* ACTR2 group activates ACTB group.
* SRC binds TLN2/TLN1.
* SRC activates CTTN/HCLS1, the complex of BCAR1/100088604 [BCAR1] + CRKL/CRK and PXN by phosphorylation.
* SRC indirectly activates RHOA/100079193 [RHOA].
* The complex of DOCK1 + ELMO3/ELMO1/114806066 [ELMO2] activates RAC1.
* RAC1 activates WASF1/WASF2.
* WASF1/WASF2 activates ACTR2 group.
* CDC42 binds WASL.
* WASL activates ACTR2 group.
* WASL binds VCL.
* VCL binds PFN2 group (PFN2, PFN4, PFN3, PFN1).
* 1-Phosphatidyl-1D-myo-inositol 5-phosphate activates EGFR.
* EGFR activates PIK3CA group (PIK3CA, PIK3CD, PIK3CG, PIK3CB, PIK3R2, PIK3R3, PIK3R5, PIK3R1, 100084726 [PIK3R1_2_3]).
* PIK3CA group activates Phosphatidylinositol-3,4,5-trisphosphate.
* Phosphatidylinositol-3,4,5-trisphosphate activates CYTH3 group (CYTH3, CYTH1, CYTH2, CYTH4) and AKT1/AKT3/AKT2.
* CYTH3 group activates ARF6/100093050 [ARF6].
* ARF6/100093050 [ARF6] activates ARF1/100080776 [ARF1_2]/100086009 [ARF1_2].
* ARF1/100080776 [ARF1_2]/100086009 [ARF1_2] activates WASF1/WASF2.
* AKT1/AKT3/AKT2 activates MDM2 by phosphorylation.
* AKT1/AKT3/AKT2 indirectly activates RPS6KB1/RPS6KB2 by phosphorylation.
* AKT1/AKT3/AKT2 inhibits FOXO1 group (FOXO1, FOXO3, FOXO4, FOXO6) and GSK3A/GSK3B by phosphorylation.
* MDM2 inhibits TP53.
* TP53 induces expression of BCL2L1 and BCL2.
* ATM activates TP53.
* PLCB1 group (PLCB1, PLCB3, PLCB4, PLCB2, PLCD1, PLCD4, PLCD3, PLCE1, PLCG1, PLCG2, PLCZ1) activates D-myo-Inositol 1,4,5-trisphosphate.
* D-myo-Inositol 1,4,5-trisphosphate activates ITPR1 group (ITPR1, ITPR2, ITPR3, 100681668 [ITPR1]).
* ITPR1 group activates Calcium cation.
* Calcium cation activates CAST.
* CAST inhibits the complex of CAPNS1 + CAPN11/CAPN1/CAPN2.
* CAPN11/CAPN1/CAPN2 inhibits TP53 by phosphorylation.
* BNIP3 activates PPID.
* The complex of HK2 group (HK2, HK3, HK1, HKDC1) + VDAC1 indirectly inhibits BAX.
* BAX indirectly activates 100077443 [CYC].
* 103165286 [IL1B] activates IL1R1.
* IL1R1 indirectly activates TRAF6.
* TRAF6 activates the complex of TAB1 group (TAB1, TAB2, TAB3, 100090738 [MAP3K7IP1]) + MAP3K7.
* The complex of TAB1 group + MAP3K7 activates CHUK/IKBKB by phosphorylation.
* Lipopolysaccharide activates CD14.
* CD14 activates TLR4/100077705 [TLR4].
* TLR4/100077705 [TLR4] indirectly activates TRAF6.
* TNF activates TNFRSF1A.
* TNFRSF1A activates the complex of TRAF2/TRAF5/100681066 [TRAF2] + RIPK1/114805391 [RIPK1] + TRADD.
* The complex of TRAF2/TRAF5/100681066 [TRAF2] + RIPK1/114805391 [RIPK1] + TRADD activates the complex of TAB1 group + MAP3K7.
* TLR5/100081459 [TLR5] indirectly activates TRAF6.
* The complex of UBE2N + UBE2V1/UBE2V2 activates TRAF2/TRAF5/100681066 [TRAF2] by ubiquitination.
* TNIP1 inhibits IKBKG.
* The complex of CHUK/IKBKB + IKBKG phosphorylates NFKBIA/NFKBIB.
* NFKBIA/NFKBIB dissociates from the complex of NFKB1/100081469 [NFKB1] + RELA.
* The complex of NFKB1/100081469 [NFKB1] + RELA induces expression of TNF, 103170567 [IL8] and TIFA.
* The complex of RBX1 group (RBX1, CUL1, SKP1, 100082264 [SKP1]) + FBXW11/BTRC + UBE2D1 group (UBE2D1, UBE2D3, UBE2D4, UBE2D2, 100077839 [UBE2D]) activates NFKBIA/NFKBIB by ubiquitination.
* U2AF1/U2AF1L4 induces expression of 103170567 [IL8], 100681142 [CSF2] and 103165286 [IL1B].
* Diacylglycerol activates PRKCH group (PRKCH, PRKCQ, PRKCD, PRKCE, 100085789 [PRKCD]).
* PRKCH group indirectly activates TRAF2/100681066 [TRAF2].
* TRAF2/100681066 [TRAF2] activates RIPK1/114805391 [RIPK1].
* RIPK1/114805391 [RIPK1] activates the complex of TAB1 group + MAP3K7.
* The complex of RBCK1 + RNF31 + SHARPIN activates RIPK1/114805391 [RIPK1] by ubiquitination.
* Diacylglycerol indirectly activates the complex of BCL10 + MALT1.
* The complex of BCL10 + MALT1 activates TRAF6.
* D-glycero-beta-D-manno-Heptose 1,7-bisphosphate indirectly activates TIFA.
* TIFA activates TRAF6.
* The complex of UBE2V1/UBE2V2 + UBE2N activates TRAF6.
* The complex of NOD1 + ARHGEF2 activates RIPK2/103166279 [RIPK2].
* RIPK2/103166279 [RIPK2] activates CHUK/IKBKB by phosphorylation.
* RIPK2/103166279 [RIPK2] indirectly activates MAPK9/MAPK8/MAPK10.
* RIPK2/103166279 [RIPK2] indirectly induces expression of BCL2.
* BCL2 inhibits PPID.
* CGAS/103165103 [CGAS] activates STING1/100077997 [STING1] via Cyclic GMP-AMP.
* ARF1/100080776 [ARF1_2]/100086009 [ARF1_2] activates STING1/100077997 [STING1].
* STING1/100077997 [STING1] activates TBK1.
* TBK1 activates IRF3.
* IRF3 induces expression of IFNB1.
* MAPK1/MAPK3 activates RPS6KA5 by phosphorylation.
* RPS6KA5 activates 100076264 [H3] group (100076264 [H3], 100077438 [H3], 100078536 [H3], 100079219 [H3], 100084219 [H3], 100089717 [H3], 100092203 [H3], 100093165 [H3], 100093188 [H3], 100093260 [H3], 100093334 [H3], 114808000 [H3], 114808073 [H3], 120638153 [H3]) and CBX3 by phosphorylation.
* 100076264 [H3] group induces expression of 103170567 [IL8].
* CBX3 induces expression of 103170567 [IL8].
* The complex of ATG16L1 + ATG5 activates MAP1LC3B/MAP1LC3A.
* MYD88 indirectly activates TBK1.
* RRAGC group (RRAGC, RRAGD, 100073610 [RRAGA_B], 100086080 [RRAGA_B]) activates MTOR/RPTOR/AKT1S1.
* 1-Phosphatidyl-1D-myo-inositol 3-phosphate binds WIPI1/WIPI2.
* WIPI1/WIPI2 binds TECPR1.
* TECPR1 binds ATG5.
* MAP1LC3B/MAP1LC3A binds SQSTM1 and CALCOCO2.
* CALCOCO2 binds UBA52 group (UBA52, RPS27A, UBC, 100077981 [UBB_C], 100085779 [UBB_C]) and SEPTIN2 group (SEPTIN2, SEPTIN9, SEPTIN3, SEPTIN12, SEPTIN11, SEPTIN6, SEPTIN8, SEPTIN7).
* SQSTM1 binds UBA52 group and SEPTIN2 group.
* 100074341 [C3]/100074389 [C3] is linked to ATG16L1 (relation type not given).
* ATG16L1 is linked to MAP1LC3B/MAP1LC3A (relation type not given).
* FNBP1/FNBP1L indirectly inhibits SQSTM1 and CALCOCO2.
* GLMN inhibits NLRP12/100090598 [NLRP3].
* NLRP12/100090598 [NLRP3] activates the complex of 100087358 [PYCARD] + 100078458 [CASP1].
* 100078458 [CASP1] activates 103165286 [IL1B] and IL18.

[Genes]
* HK2 (100074718): LOW QUALITY PROTEIN: hexokinase-2 [K00844; EC 2.7.1.1]
* HK3 (100079843): hexokinase-3 isoform X1 [K00844; EC 2.7.1.1]
* HK1 (100085443): hexokinase 1 [K00844; EC 2.7.1.1]
* HKDC1 (100088018): hexokinase domain containing 1 [K00844; EC 2.7.1.1]
* PIK3C3 (100076306): phosphatidylinositol 3-kinase catalytic subunit type 3 [K00914; EC 2.7.1.137]
* PIK3CA (100073788): phosphatidylinositol-4 [K00922; EC 2.7.1.153]
* PIK3CD (100074273): phosphatidylinositol 4,5-bisphosphate 3-kinase catalytic subunit delta isoform isoform X1 [K00922; EC 2.7.1.153]
* PIK3CG (100078046): phosphatidylinositol-4 [K00922; EC 2.7.1.153]
* PIK3CB (100086270): phosphatidylinositol-4,5-bisphosphate 3-kinase, catalytic subunit beta [K00922; EC 2.7.1.153]
* PLCG1 (100078757): 1-phosphatidylinositol-4 [K01116; EC 3.1.4.11]
* CAPN11 (100092537): calpain-11 [K01367; EC 3.4.22.52]
* CAPN1 (100680746): calpain-1 catalytic subunit [K01367; EC 3.4.22.52]
* 100078458: caspase-1-like [K01370; EC 3.4.22.36]
* BAX (114814649): apoptosis regulator BAX isoform X1 [K02159]
* BCL2 (114807635): apoptosis regulator Bcl-2 [K02161]
* 100081469: nuclear factor NF-kappa-B p105 subunit-like [K02580]
* NFKB1 (100083819): nuclear factor NF-kappa-B p105 subunit-like [K02580]
* NFKBIB (114812052): NF-kappa-B inhibitor beta [K02581]
* PIK3R2 (100080187): phosphoinositide-3-kinase, regulatory subunit 2 (beta) [K02649]
* PIK3R3 (100082075): phosphatidylinositol 3-kinase regulatory subunit gamma-like [K02649]
* PIK3R5 (100084050): phosphoinositide 3-kinase regulatory subunit 5-like [K02649]
* 100084726: phosphatidylinositol 3-kinase regulatory subunit alpha-like [K02649]
* PIK3R1 (103167126): phosphatidylinositol 3-kinase regulatory subunit alpha [K02649]
* RIPK1 (100079746): receptor-interacting serine/threonine-protein kinase 1-like [K02861; EC 2.7.11.1]
* 114805391: receptor-interacting serine/threonine-protein kinase 1-like isoform X1 [K02861; EC 2.7.11.1]
* UBA52 (100077847): ubiquitin-60S ribosomal protein L40-like [K02927]
* RPS27A (100078088): ubiquitin-40S ribosomal protein S27a-like [K02977]
* GSK3B (100092089): glycogen synthase kinase-3 beta-like [K03083; EC 2.7.11.26]
* 100082264: S-phase kinase-associated protein 1-like [K03094]
* SKP1 (100082731): S-phase kinase-associated protein 1-like [K03094]
* TNF (100085643): tumor necrosis factor-like [K03156]
* TNFRSF1A (100085735): tumor necrosis factor receptor superfamily member 1A isoform X1 [K03158]
* TRADD (100079508): tumor necrosis factor receptor type 1-associated DEATH domain protein-like [K03171]
* 100681066: TNF receptor-associated factor 2-like [K03173; EC 2.3.2.27]
* TRAF2 (100681935): TNF receptor-associated factor 2 isoform X1 [K03173; EC 2.3.2.27]
* TRAF6 (100077058): TNF receptor-associated factor 6-like [K03175; EC 2.3.2.27]
* CUL1 (100073945): cullin-1-like [K03347]
* FBXW11 (100076818): F-box/WD repeat-containing protein 11-like [K03362]
* BTRC (100080584): beta-transducin repeat containing E3 ubiquitin protein ligase [K03362]
* CAPN2 (100081577): calpain 2, (m/II) large subunit [K03853; EC 3.4.22.53]
* RBX1 (100076928): RING-box protein 1-like [K03868; EC 2.3.2.32]
* 100074341: complement C3-like [K03990]
* 100074389: LOW QUALITY PROTEIN: complement C3-like [K03990]
* CAST (100081543): calpastatin isoform X1 [K04281]
* EGFR (100075894): epidermal growth factor receptor [K04361; EC 2.7.10.1]
* MAPK1 (100085480): mitogen-activated protein kinase 1-like [K04371; EC 2.7.11.24]
* MAPK3 (100086487): mitogen-activated protein kinase 3 [K04371; EC 2.7.11.24]
* IL1R1 (100084073): interleukin-1 receptor type 1-like [K04386]
* CD14 (100682230): monocyte differentiation antigen CD14-like [K04391]
* RAC1 (100076220): ras-related C3 botulinum toxin substrate 1-like [K04392]
* CDC42 (100086186): cell division control protein 42 homolog [K04393]
* 100090738: TGF-beta-activated kinase 1 and MAP3K7-binding protein 1-like [K04403]
* TAB1 (100091969): TGF-beta-activated kinase 1 and MAP3K7-binding protein 1-like [K04403]
* TAB2 (100074866): TGF-beta-activated kinase 1 and MAP3K7-binding protein 2-like [K04404]
* MAP3K7 (100076229): mitogen-activated protein kinase kinase kinase 7 [K04427; EC 2.7.11.25]
* CRKL (100076081): crk-like protein-like [K04438]
* CRK (100092854): adapter molecule crk-like [K04438]
* MAPK9 (100073424): mitogen-activated protein kinase 9 [K04440; EC 2.7.11.24]
* MAPK8 (100076033): mitogen-activated protein kinase 8 [K04440; EC 2.7.11.24]
* MAPK10 (100082590): uncharacterized LOC100082590 [K04440; EC 2.7.11.24]
* MAPK13 (100078507): mitogen-activated protein kinase 13-like [K04441; EC 2.7.11.24]
* MAPK11 (100091330): mitogen-activated protein kinase 11-like [K04441; EC 2.7.11.24]
* MAPK14 (100092264): mitogen-activated protein kinase 14 isoform X1 [K04441; EC 2.7.11.24]
* MAPK12 (100093026): mitogen-activated protein kinase 12-like [K04441; EC 2.7.11.24]
* RPS6KA5 (100075221): ribosomal protein S6 kinase, 90kDa, polypeptide 5 [K04445; EC 2.7.11.1]
* TP53 (100092821): cellular tumor antigen p53 [K04451]
* AKT1 (100081473): RAC-alpha serine/threonine-protein kinase-like [K04456; EC 2.7.11.1]
* AKT3 (100083320): RAC-gamma serine/threonine-protein kinase-like [K04456; EC 2.7.11.1]
* AKT2 (100090267): RAC-beta serine/threonine-protein kinase isoform X2 [K04456; EC 2.7.11.1]
* CHUK (100082351): conserved helix-loop-helix ubiquitous kinase [K04467; EC 2.7.11.10]
* RHOA (100073519): transforming protein RhoA-like [K04513]
* 100079193: transforming protein RhoA-like [K04513]
* ROCK2 (100073941): rho-associated protein kinase 2-like [K04514, K17388; EC 2.7.11.39, 2.7.11.39]
* ROCK1 (100079648): rho-associated protein kinase 1 [K04514; EC 2.7.11.39]
* 103165286: interleukin 1 beta [K04519]
* BCL2L1 (107546921): bcl-2-like protein 1 [K04570]
* RPS6KB1 (100078852): ribosomal protein S6 kinase beta-1-like [K04688; EC 2.7.11.1]
* RPS6KB2 (100087780): serine/threonine-protein kinase psk1-like [K04688; EC 2.7.11.1]
* ATM (100078971): ataxia telangiectasia mutated [K04728; EC 2.7.11.1]
* MYD88 (100077067): myeloid differentiation primary response protein MyD88-like [K04729]
* NFKBIA (100090081): NF-kappa-B inhibitor alpha-like [K04734]
* RELA (100074633): transcription factor p65-like [K04735]
* ITPR1 (100075749): inositol 1,4,5-trisphosphate receptor type 1 isoform X1 [K04958]
* 100681668: inositol 1 [K04958]
* ITPR2 (103164954): inositol 1,4,5-trisphosphate receptor type 2 [K04959]
* ITPR3 (100088770): inositol 1,4,5-trisphosphate receptor type 3 [K04960]
* TBK1 (100076520): TANK-binding kinase 1 [K05410; EC 2.7.11.10]
* IRF3 (114814621): interferon regulatory factor 3 [K05411]
* IFNB1 (100082925): type I interferon 6 [K05415]
* 100681142: uncharacterized LOC100681142 [K05427]
* IL18 (100083773): interleukin-18-like [K05482]
* 100076341: actin [K05692]
* 100076703: actin-1-like [K05692]
* ACTB (100078865): actin [K05692]
* ACTG1 (100085078): actin [K05692]
* ACTL8 (100085356): actin [K05692]
* 100092493: actin [K05692]
* ACTN2 (100082143): alpha-actinin-2-like [K05699]
* ACTN1 (100089387): alpha-actinin-1-like [K05699]
* ACTN4 (103165750): alpha-actinin-4 isoform X1 [K05699]
* VCL (100075715): vinculin [K05700]
* SRC (107547224): proto-oncogene tyrosine-protein kinase Src isoform X1 [K05704; EC 2.7.10.2]
* ITGB1 (100073959): integrin beta-1-like [K05719]
* PTK2 (100076789): PTK2 protein tyrosine kinase 2 [K05725; EC 2.7.10.2]
* BCAR1 (100085802): breast cancer anti-estrogen resistance protein 1 isoform X1 [K05726]
* 100088604: breast cancer anti-estrogen resistance protein 1-like [K05726]
* DIAPH1 (100092243): protein diaphanous homolog 1-like [K05740]
* WASF2 (100681465): wiskott-Aldrich syndrome protein family member 2 [K05748]
* WASF1 (100075943): wiskott-Aldrich syndrome protein family member 1-like [K05753]
* ARPC5L (100078118): actin-related protein 2/3 complex subunit 5-like protein-like [K05754]
* ARPC5 (100081992): actin-related protein 2/3 complex subunit 5-like [K05754]
* ARPC4 (100681488): actin-related protein 2/3 complex subunit 4-like [K05755]
* ARPC3 (100073901): actin-related protein 2/3 complex subunit 3-like [K05756]
* ARPC1B (100078800): actin related protein 2/3 complex, subunit 1B, 41kDa [K05757]
* ARPC1A (100078836): actin related protein 2/3 complex, subunit 1A, 41kDa [K05757]
* ARPC2 (100085685): actin-related protein 2/3 complex subunit 2-like [K05758]
* PFN2 (100076098): profilin-2-like [K05759]
* PFN4 (100078341): uncharacterized LOC100078341 [K05759]
* PFN3 (100087807): profilin-3-like [K05759]
* PFN1 (114808039): profilin-1 [K05759]
* PXN (100092267): paxillin-like [K05760]
* PLCD1 (100083809): 1-phosphatidylinositol-4 [K05857; EC 3.1.4.11]
* PLCD4 (103168316): 1-phosphatidylinositol 4,5-bisphosphate phosphodiesterase delta-4 [K05857; EC 3.1.4.11]
* PLCD3 (103169159): 1-phosphatidylinositol 4,5-bisphosphate phosphodiesterase delta-3 [K05857; EC 3.1.4.11]
* PLCB1 (100078508): 1-phosphatidylinositol-4 [K05858; EC 3.1.4.11]
* PLCB3 (100081349): 1-phosphatidylinositol 4,5-bisphosphate phosphodiesterase beta-3 [K05858; EC 3.1.4.11]
* PLCB4 (100084272): 1-phosphatidylinositol 4,5-bisphosphate phosphodiesterase beta-4 isoform X1 [K05858; EC 3.1.4.11]
* PLCB2 (100086536): 1-phosphatidylinositol 4,5-bisphosphate phosphodiesterase beta-2 [K05858; EC 3.1.4.11]
* PLCG2 (100076776): 1-phosphatidylinositol-4 [K05859; EC 3.1.4.11]
* PLCE1 (103169567): LOW QUALITY PROTEIN: 1-phosphatidylinositol 4,5-bisphosphate phosphodiesterase epsilon-1 [K05860; EC 3.1.4.11]
* PLCZ1 (103167538): 1-phosphatidylinositol 4,5-bisphosphate phosphodiesterase zeta-1 isoform X1 [K05861; EC 3.1.4.11]
* VDAC1 (100079428): voltage-dependent anion-selective channel protein 1-like [K05862]
* PPID (100079388): peptidyl-prolyl cis-trans isomerase D [K05864; EC 5.2.1.8]
* PRKCH (100079662): protein kinase C eta type-like [K06068; EC 2.7.11.13]
* PRKCQ (100085025): protein kinase C, theta [K06068, K18052; EC 2.7.11.13, 2.7.11.13]
* 100085789: uncharacterized LOC100085789 [K06068; EC 2.7.11.13]
* PRKCD (100088214): protein kinase C delta type isoform X3 [K06068; EC 2.7.11.13]
* CTTN (100075800): src substrate cortactin-like [K06106]
* HCLS1 (100090532): hematopoietic lineage cell-specific protein isoform X1 [K06106]
* CD44 (100076581): CD44 antigen-like [K06256]
* TLN2 (100080260): talin-2-like [K06271]
* TLN1 (100093518): LOW QUALITY PROTEIN: talin-1 [K06271]
* ILK (114807332): integrin-linked protein kinase [K06272; EC 2.7.11.1]
* ITGA5 (100090507): integrin alpha-5 [K06484]
* MDM2 (100080712): E3 ubiquitin-protein ligase Mdm2-like [K06643; EC 2.3.2.27]
* UBE2D1 (100076446): ubiquitin-conjugating enzyme E2 D1-like [K06689; EC 2.3.2.23]
* 100077839: ubiquitin-conjugating enzyme E2 E2-like [K06689; EC 2.3.2.23]
* UBE2D3 (100085274): ubiquitin-conjugating enzyme E2 D3 isoform X1 [K06689; EC 2.3.2.23]
* UBE2D4 (100085795): ubiquitin-conjugating enzyme E2 D4-like [K06689; EC 2.3.2.23]
* UBE2D2 (100089009): ubiquitin-conjugating enzyme E2 D2 [K06689; EC 2.3.2.23]
* FOXO1 (100082288): forkhead box protein O1-like [K07201]
* MTOR (100079751): mechanistic target of rapamycin (serine/threonine kinase) [K07203; EC 2.7.11.1]
* RPTOR (100090165): regulatory associated protein of MTOR, complex 1 [K07204]
* IKBKB (100078925): inhibitor of kappa light polypeptide gene enhancer in B-cells, kinase beta [K07209; EC 2.7.11.10]
* IKBKG (100073613): NF-kappa-B essential modulator-like [K07210]
* BCL10 (100085426): B-cell lymphoma/leukemia 10-like [K07368]
* MALT1 (100080034): mucosa-associated lymphoid tissue lymphoma translocation protein 1-like [K07369; EC 3.4.22.-]
* 100080776: ADP-ribosylation factor 2 [K07937]
* 100086009: ADP-ribosylation factor-like [K07937]
* ARF1 (114816236): ADP-ribosylation factor 1 [K07937]
* ARF6 (100077992): ADP-ribosylation factor 6-like [K07941]
* 100093050: ADP-ribosylation factor 6-like [K07941]
* PIK3R4 (100080711): phosphoinositide-3-kinase, regulatory subunit 4 [K08333; EC 2.7.11.1]
* BECN1 (100083983): beclin-1-like [K08334]
* ATG5 (100081430): autophagy protein 5-like [K08339]
* CAPNS1 (100088264): calpain small subunit 1 [K08583]
* NOD1 (100081351): nucleotide-binding oligomerization domain containing 1 [K08727]
* 100077443: cytochrome c-like [K08738]
* UBC (100074541): ubiquitin C [K08770]
* 100077981: polyubiquitin-C-like [K08770]
* 100085779: polyubiquitin-C-like [K08770]
* GSK3A (114812208): glycogen synthase kinase-3 alpha [K08822; EC 2.7.11.26]
* RIPK2 (100074957): receptor-interacting serine/threonine-protein kinase 2-like [K08846; EC 2.7.11.1]
* 103166279: receptor-interacting serine/threonine-protein kinase 2-like [K08846; EC 2.7.11.1]
* FOXO3 (100080284): forkhead box O3 [K09408]
* TRAF5 (100078367): TNF receptor-associated factor 5 [K09849]
* 103170567: interleukin 8 [K10030]
* 100077705: toll-like receptor 4-like [K10160]
* TLR4 (114811053): toll-like receptor 4 [K10160]
* TLR5 (100081435): toll-like receptor 5 [K10168]
* 100081459: toll-like receptor 5 [K10168]
* MYL2 (100074559): myosin regulatory light chain 2 [K10351]
* MAP1LC3B (100082738): microtubule-associated proteins 1A/1B light chain 3B [K10435]
* MAP1LC3A (114816899): microtubule-associated proteins 1A/1B light chain 3A [K10435]
* UBE2N (100079534): ubiquitin-conjugating enzyme E2 N-like [K10580; EC 2.3.2.23]
* RBCK1 (114806007): ranBP-type and C3HC4-type zinc finger-containing protein 1 [K10630; EC 2.3.2.31]
* UBE2V1 (100076740): ubiquitin-conjugating enzyme E2 variant 1 isoform X1 [K10704]
* UBE2V2 (100084438): ubiquitin-conjugating enzyme E2 variant 2 isoform X1 [K10704]
* 100076264: histone H3.3A [K11253]
* 100077438: histone H3.3A [K11253]
* 100078536: histone H3-like [K11253]
* 100079219: uncharacterized protein LOC100079219 [K11253]
* 100084219: histone H3 [K11253]
* 100089717: histone H3.3A [K11253]
* 100092203: uncharacterized protein LOC100092203 [K11253]
* 100093165: histone H3 [K11253]
* 100093188: histone H3-like [K11253]
* 100093260: uncharacterized protein LOC100093260 [K11253]
* 100093334: histone H3-like [K11253]
* 114808000: histone H3 [K11253]
* 114808073: histone H3 [K11253]
* 120638153: histone H3 [K11253]
* CBX3 (100079167): chromobox protein homolog 3 isoform X1 [K11586]
* RNF31 (100089859): E3 ubiquitin-protein ligase RNF31 isoform X1 [K11974; EC 2.3.2.31]
* FOXO4 (114812846): forkhead box protein O4 [K12358]
* ELMO3 (100075220): engulfment and cell motility protein 3-like [K12366]
* ELMO1 (100082646): engulfment and cell motility protein 1-like [K12366]
* 100077997: transmembrane protein 173-like [K12654]
* STING1 (100088829): stimulator of interferon genes protein [K12654]
* MYL5 (100083806): myosin light chain 5-like [K12753]
* 100091153: myosin regulatory light chain 2 [K12754]
* MYL7 (114815109): myosin regulatory light chain 2, atrial isoform [K12754]
* MYL9 (100073924): myosin regulatory light polypeptide 9-like [K12755]
* MYL10 (100073541): myosin regulatory light chain 10 [K12756]
* 100092114: myosin regulatory light polypeptide 9-like [K12757]
* MYL11 (100088546): myosin regulatory light chain 2 [K12758]
* ARHGEF2 (114807981): Rho guanine nucleotide exchange factor 2 [K12791]
* TAB3 (100075294): TGF-beta-activated kinase 1 and MAP3K7-binding protein 3-like [K12793]
* 100087358: apoptosis-associated speck-like protein containing a CARD-like [K12799]
* NLRP12 (100087792): NLR family, pyrin domain containing 12 [K12800]
* 100090598: NACHT, LRR and PYD domains-containing protein 3 [K12800]
* U2AF1 (100080963): uncharacterized LOC100080963 [K12836]
* U2AF1L4 (100082198): splicing factor U2AF 35 kDa subunit [K12836]
* DOCK1 (103169480): dedicator of cytokinesis protein 1 isoform X1 [K13708]
* SQSTM1 (100074478): sequestosome-1 isoform X2 [K14381]
* BNIP3 (100075891): BCL2/adenovirus E1B 19 kDa protein-interacting protein 3 [K15464]
* AKT1S1 (114814792): proline-rich AKT1 substrate 1 isoform X1 [K16184]
* 100073610: uncharacterized LOC100073610 [K16185]
* 100086080: Ras-related GTP-binding protein A/B [K16185]
* RRAGC (100082111): Ras-related GTP binding C [K16186]
* RRAGD (100088085): Ras-related GTP binding D [K16186]
* SEPTIN9 (100074107): septin-9 isoform X1 [K16938]
* SEPTIN3 (100086866): neuronal-specific septin-3 isoform X2 [K16938]
* SEPTIN12 (100091983): septin-12 [K16938]
* SEPTIN11 (100075741): septin-11 isoform X1 [K16939]
* SEPTIN6 (100078760): septin-6 isoform X2 [K16939]
* SEPTIN8 (100079645): septin-8 isoform X1 [K16939]
* SEPTIN2 (100082594): septin-2 [K16942]
* SEPTIN7 (100082819): septin-7 isoform X1 [K16944]
* ACTR2 (100082798): actin-related protein 2 [K17260]
* CGAS (100087769): cyclic GMP-AMP synthase [K17834; EC 2.7.7.86]
* 103165103: cyclic GMP-AMP synthase-like [K17834; EC 2.7.7.86]
* FOXO6 (100092152): forkhead box protein O6 [K17847]
* ATG14 (100681077): beclin 1-associated autophagy-related key regulator [K17889]
* ATG16L1 (100092288): autophagy-related protein 16-1 isoform X1 [K17890]
* WIPI1 (100078638): WD repeat domain phosphoinositide-interacting protein 1 isoform X1 [K17908]
* WIPI2 (100082003): WD repeat domain phosphoinositide-interacting protein 2 [K17908]
* TECPR1 (100081554): tectonin beta-propeller repeat-containing protein 1 [K17988]
* PRKCE (103168168): protein kinase C epsilon type isoform X1 [K18050; EC 2.7.11.13]
* CYTH3 (100076486): cytohesin-3 isoform X2 [K18441]
* CYTH1 (100087306): cytohesin-1 isoform X1 [K18441]
* CYTH2 (100090211): cytohesin-2 [K18441]
* CYTH4 (100092873): cytohesin-4 isoform X1 [K18441]
* ACTR3B (100082329): actin-related protein 3B [K18584]
* ACTR3 (114813209): actin-related protein 3 [K18584]
* 114806066: engulfment and cell motility protein 2 isoform X1 [K18985]
* FNBP1 (100076507): formin-binding protein 1 [K20121]
* FNBP1L (100077332): formin-binding protein 1 [K20121]
* SHARPIN (114811272): sharpin isoform X1 [K20894]
* CALCOCO2 (100682151): calcium-binding and coiled-coil domain-containing protein 2 [K21348]
* GLMN (100075747): glomulin isoform X1 [K23345]
* WASL (100076423): uncharacterized LOC100076423 [K23612]
* TIFA (100074043): TRAF-interacting protein with FHA domain-containing protein A [K23826]
* TNIP1 (100078195): TNFAIP3-interacting protein 1 [K23829]
